A KEGG organism pathway
Organism: Ewingella americana (Prokaryotes > Bacteria > Enterobacteria > Ewingella)
Genes are placed on KEGG's reference pathway by orthology. The organism may not use every step.

Reaction sequence 1 (genes listed for only part of it)
1. Palmitoyl-CoA => trans-Hexadec-2-enoyl-CoA. Palmitoyl-CoA + FAD <=> trans-Hexadec-2-enoyl-CoA + FADH2 (R01279, EC 1.3.99.-). Catalysed by acyl-CoA dehydrogenase: GXP68_16145.
2. trans-Hexadec-2-enoyl-CoA <=> (S)-3-Hydroxyhexadecanoyl-CoA. (S)-3-Hydroxyhexadecanoyl-CoA <=> trans-Hexadec-2-enoyl-CoA + H2O (R04738, EC 4.2.1.17). Catalysed by 3-hydroxyacyl-CoA dehydrogenase / enoyl-CoA hydratase / 3-hydroxybutyryl-CoA epimerase: fadJ (GXP68_06425); 3-hydroxyacyl-CoA dehydrogenase / enoyl-CoA hydratase / 3-hydroxybutyryl-CoA epimerase / enoyl-CoA isomerase: fadB (GXP68_19900).
3. (S)-3-Hydroxyhexadecanoyl-CoA <=> 3-Oxopalmitoyl-CoA. (S)-3-Hydroxyhexadecanoyl-CoA + NAD+ <=> 3-Oxopalmitoyl-CoA + NADH + H+ (R04737, EC 1.1.1.35). Catalysed by 3-hydroxyacyl-CoA dehydrogenase / enoyl-CoA hydratase / 3-hydroxybutyryl-CoA epimerase: fadJ; 3-hydroxyacyl-CoA dehydrogenase / enoyl-CoA hydratase / 3-hydroxybutyryl-CoA epimerase / enoyl-CoA isomerase: fadB.
4. 3-Oxopalmitoyl-CoA <=> Tetradecanoyl-CoA + Acetyl-CoA. Tetradecanoyl-CoA + Acetyl-CoA <=> CoA + 3-Oxopalmitoyl-CoA (R03991, EC 2.3.1.16). Catalysed by acetyl-CoA acyltransferase: fadA (GXP68_19905), fadI (GXP68_06420).
5. Tetradecanoyl-CoA => trans-Tetradec-2-enoyl-CoA. Tetradecanoyl-CoA + FAD <=> trans-Tetradec-2-enoyl-CoA + FADH2 (R03990, EC 1.3.99.-). Catalysed by acyl-CoA dehydrogenase: GXP68_16145.
6. trans-Tetradec-2-enoyl-CoA <=> (S)-3-Hydroxytetradecanoyl-CoA. (S)-3-Hydroxytetradecanoyl-CoA <=> trans-Tetradec-2-enoyl-CoA + H2O (R04740, EC 4.2.1.17). Catalysed by 3-hydroxyacyl-CoA dehydrogenase / enoyl-CoA hydratase / 3-hydroxybutyryl-CoA epimerase: fadJ; 3-hydroxyacyl-CoA dehydrogenase / enoyl-CoA hydratase / 3-hydroxybutyryl-CoA epimerase / enoyl-CoA isomerase: fadB.
7. (S)-3-Hydroxytetradecanoyl-CoA <=> 3-Oxotetradecanoyl-CoA. (S)-3-Hydroxytetradecanoyl-CoA + NAD+ <=> 3-Oxotetradecanoyl-CoA + NADH (R04739, EC 1.1.1.35). Catalysed by 3-hydroxyacyl-CoA dehydrogenase / enoyl-CoA hydratase / 3-hydroxybutyryl-CoA epimerase: fadJ; 3-hydroxyacyl-CoA dehydrogenase / enoyl-CoA hydratase / 3-hydroxybutyryl-CoA epimerase / enoyl-CoA isomerase: fadB.
8. 3-Oxotetradecanoyl-CoA <=> Lauroyl-CoA + Acetyl-CoA. Lauroyl-CoA + Acetyl-CoA <=> CoA + 3-Oxotetradecanoyl-CoA (R03858, EC 2.3.1.16). Catalysed by acetyl-CoA acyltransferase: fadA, fadI.
9. Lauroyl-CoA => 2-trans-Dodecenoyl-CoA. Lauroyl-CoA + FAD <=> 2-trans-Dodecenoyl-CoA + FADH2 (R03857, EC 1.3.99.-). Catalysed by acyl-CoA dehydrogenase: GXP68_16145.
10. 2-trans-Dodecenoyl-CoA <=> (S)-3-Hydroxydodecanoyl-CoA. (S)-3-Hydroxydodecanoyl-CoA <=> 2-trans-Dodecenoyl-CoA + H2O (R04170, EC 4.2.1.17). Catalysed by 3-hydroxyacyl-CoA dehydrogenase / enoyl-CoA hydratase / 3-hydroxybutyryl-CoA epimerase: fadJ; 3-hydroxyacyl-CoA dehydrogenase / enoyl-CoA hydratase / 3-hydroxybutyryl-CoA epimerase / enoyl-CoA isomerase: fadB.
11. (S)-3-Hydroxydodecanoyl-CoA <=> 3-Oxododecanoyl-CoA. (S)-3-Hydroxydodecanoyl-CoA + NAD+ <=> 3-Oxododecanoyl-CoA + NADH + H+ (R04741, EC 1.1.1.35). Catalysed by 3-hydroxyacyl-CoA dehydrogenase / enoyl-CoA hydratase / 3-hydroxybutyryl-CoA epimerase: fadJ; 3-hydroxyacyl-CoA dehydrogenase / enoyl-CoA hydratase / 3-hydroxybutyryl-CoA epimerase / enoyl-CoA isomerase: fadB.
12. 3-Oxododecanoyl-CoA <=> Decanoyl-CoA + Acetyl-CoA. Decanoyl-CoA + Acetyl-CoA <=> CoA + 3-Oxododecanoyl-CoA (R04742, EC 2.3.1.16). Catalysed by acetyl-CoA acyltransferase: fadA, fadI.
13. Decanoyl-CoA => trans-Dec-2-enoyl-CoA. Decanoyl-CoA + FAD <=> trans-Dec-2-enoyl-CoA + FADH2 (R04754, EC 1.3.99.-). Catalysed by acyl-CoA dehydrogenase: GXP68_16145.
14. trans-Dec-2-enoyl-CoA <=> (S)-Hydroxydecanoyl-CoA. (S)-Hydroxydecanoyl-CoA <=> trans-Dec-2-enoyl-CoA + H2O (R04744, EC 4.2.1.17). Catalysed by 3-hydroxyacyl-CoA dehydrogenase / enoyl-CoA hydratase / 3-hydroxybutyryl-CoA epimerase: fadJ; 3-hydroxyacyl-CoA dehydrogenase / enoyl-CoA hydratase / 3-hydroxybutyryl-CoA epimerase / enoyl-CoA isomerase: fadB.
15. (S)-Hydroxydecanoyl-CoA <=> 3-Oxodecanoyl-CoA. Reaction R04743. No gene is listed for this step.
16. 3-Oxodecanoyl-CoA <=> Octanoyl-CoA + Acetyl-CoA. Octanoyl-CoA + Acetyl-CoA <=> CoA + 3-Oxodecanoyl-CoA (R03778, EC 2.3.1.16). Catalysed by acetyl-CoA acyltransferase: fadA, fadI.
17. Octanoyl-CoA => trans-Oct-2-enoyl-CoA. Octanoyl-CoA + FAD <=> trans-Oct-2-enoyl-CoA + FADH2 (R03777, EC 1.3.99.-). Catalysed by acyl-CoA dehydrogenase: GXP68_16145.
18. trans-Oct-2-enoyl-CoA <=> (S)-3-Hydroxyoctanoyl-CoA. (S)-3-Hydroxyoctanoyl-CoA <=> trans-Oct-2-enoyl-CoA + H2O (R04746, EC 4.2.1.17). Catalysed by 3-hydroxyacyl-CoA dehydrogenase / enoyl-CoA hydratase / 3-hydroxybutyryl-CoA epimerase: fadJ; 3-hydroxyacyl-CoA dehydrogenase / enoyl-CoA hydratase / 3-hydroxybutyryl-CoA epimerase / enoyl-CoA isomerase: fadB.
19. (S)-3-Hydroxyoctanoyl-CoA <=> 3-Oxooctanoyl-CoA. (S)-3-Hydroxyoctanoyl-CoA + NAD+ <=> 3-Oxooctanoyl-CoA + NADH + H+ (R04745, EC 1.1.1.35). Catalysed by 3-hydroxyacyl-CoA dehydrogenase / enoyl-CoA hydratase / 3-hydroxybutyryl-CoA epimerase: fadJ; 3-hydroxyacyl-CoA dehydrogenase / enoyl-CoA hydratase / 3-hydroxybutyryl-CoA epimerase / enoyl-CoA isomerase: fadB.
20. 3-Oxooctanoyl-CoA <=> Hexanoyl-CoA + Acetyl-CoA. Hexanoyl-CoA + Acetyl-CoA <=> CoA + 3-Oxooctanoyl-CoA (R04747, EC 2.3.1.16). Catalysed by acetyl-CoA acyltransferase: fadA, fadI.
21. Hexanoyl-CoA => trans-Hex-2-enoyl-CoA. Hexanoyl-CoA + FAD <=> trans-Hex-2-enoyl-CoA + FADH2 (R04751, EC 1.3.99.-). Catalysed by acyl-CoA dehydrogenase: GXP68_16145.
22. trans-Hex-2-enoyl-CoA <=> (S)-Hydroxyhexanoyl-CoA. (S)-Hydroxyhexanoyl-CoA <=> trans-Hex-2-enoyl-CoA + H2O (R04749, EC 4.2.1.17). Catalysed by 3-hydroxyacyl-CoA dehydrogenase / enoyl-CoA hydratase / 3-hydroxybutyryl-CoA epimerase: fadJ; 3-hydroxyacyl-CoA dehydrogenase / enoyl-CoA hydratase / 3-hydroxybutyryl-CoA epimerase / enoyl-CoA isomerase: fadB.
23. (S)-Hydroxyhexanoyl-CoA <=> 3-Oxohexanoyl-CoA. (S)-Hydroxyhexanoyl-CoA + NAD+ <=> 3-Oxohexanoyl-CoA + NADH + H+ (R04748, EC 1.1.1.35). Catalysed by 3-hydroxyacyl-CoA dehydrogenase / enoyl-CoA hydratase / 3-hydroxybutyryl-CoA epimerase: fadJ; 3-hydroxyacyl-CoA dehydrogenase / enoyl-CoA hydratase / 3-hydroxybutyryl-CoA epimerase / enoyl-CoA isomerase: fadB.
24. 3-Oxohexanoyl-CoA <=> Butanoyl-CoA + Acetyl-CoA. Acetyl-CoA + Butanoyl-CoA <=> CoA + 3-Oxohexanoyl-CoA (R01177, EC 2.3.1.16, 2.3.1.9). Catalysed by acetyl-CoA C-acetyltransferase: GXP68_20060; acetyl-CoA acyltransferase: fadA, fadI.
25. Butanoyl-CoA => Crotonoyl-CoA. Butanoyl-CoA + FAD <=> FADH2 + Crotonoyl-CoA (R01175, EC 1.3.99.-). Catalysed by acyl-CoA dehydrogenase: GXP68_16145.
26. Crotonoyl-CoA <=> (S)-3-Hydroxybutanoyl-CoA. (S)-3-Hydroxybutanoyl-CoA <=> Crotonoyl-CoA + H2O (R03026, EC 4.2.1.17). Catalysed by 3-hydroxyacyl-CoA dehydrogenase / enoyl-CoA hydratase / 3-hydroxybutyryl-CoA epimerase: fadJ; 3-hydroxyacyl-CoA dehydrogenase / enoyl-CoA hydratase / 3-hydroxybutyryl-CoA epimerase / enoyl-CoA isomerase: fadB.
27. (S)-3-Hydroxybutanoyl-CoA <=> Acetoacetyl-CoA. (S)-3-Hydroxybutanoyl-CoA + NAD+ <=> Acetoacetyl-CoA + NADH + H+ (R01975, EC 1.1.1.35). Catalysed by 3-hydroxyacyl-CoA dehydrogenase / enoyl-CoA hydratase / 3-hydroxybutyryl-CoA epimerase: fadJ; 3-hydroxyacyl-CoA dehydrogenase / enoyl-CoA hydratase / 3-hydroxybutyryl-CoA epimerase / enoyl-CoA isomerase: fadB.
28. Acetoacetyl-CoA <=> Acetyl-CoA. 2 Acetyl-CoA <=> CoA + Acetoacetyl-CoA (R00238, EC 2.3.1.16, 2.3.1.9). Catalysed by acetyl-CoA C-acetyltransferase: GXP68_20060; acetyl-CoA acyltransferase: fadA, fadI.

Further reactions
  Hexadecanoic acid <=> Palmitoyl-CoA. ATP + Hexadecanoic acid + CoA <=> AMP + Palmitoyl-CoA + Diphosphate (R01280, EC 6.2.1.3). Catalysed by long-chain-fatty-acid---CoA ligase: GXP68_17505.
  (S)-3-Hydroxybutanoyl-CoA <=> (R)-3-Hydroxybutanoyl-CoA (R03276, EC 5.1.2.3). Catalysed by 3-hydroxyacyl-CoA dehydrogenase / enoyl-CoA hydratase / 3-hydroxybutyryl-CoA epimerase: fadJ; 3-hydroxyacyl-CoA dehydrogenase / enoyl-CoA hydratase / 3-hydroxybutyryl-CoA epimerase / enoyl-CoA isomerase: fadB.
  Acyl-carrier protein + Long-chain fatty acid <=> Long-chain acyl-[acyl-carrier protein]. ATP + Long-chain fatty acid + Acyl-carrier protein <=> AMP + Diphosphate + Long-chain acyl-[acyl-carrier protein] (R01406, EC 6.2.1.20). Catalysed by acyl-[acyl-carrier-protein]-phospholipid O-acyltransferase / long-chain-fatty-acid--[acyl-carrier-protein] ligase: aas (GXP68_03370).
  cis,cis-3,6-Dodecadienoyl-CoA <=> trans,cis-Lauro-2,6-dienoyl-CoA (R04756, EC 5.3.3.8). Catalysed by 3-hydroxyacyl-CoA dehydrogenase / enoyl-CoA hydratase / 3-hydroxybutyryl-CoA epimerase / enoyl-CoA isomerase: fadB.
  Primary alcohol <=> Aldehyde. Primary alcohol + NAD+ <=> Aldehyde + NADH + H+ (R00623, EC 1.1.1.1). Catalysed by S-(hydroxymethyl)glutathione dehydrogenase / alcohol dehydrogenase: GXP68_13975.
  Aldehyde <=> Fatty acid. Aldehyde + NAD+ + H2O <=> Fatty acid + NADH + H+ (R00631, EC 1.2.1.3). Catalysed by aldehyde dehydrogenase (NAD+): GXP68_16080, GXP68_01935.

Compounds on the reference map, across all species
CoA; Acetyl-CoA; Aldehyde; Butanoyl-CoA; Palmitoyl-CoA; Fatty acid; Primary alcohol; Acyl-carrier protein; Hexadecanoic acid; Acetoacetyl-CoA; Reduced rubredoxin; Oxidized rubredoxin; Glutarate; Hexadecanal; Glutaryl-CoA; Long-chain fatty acid; 1-Hexadecanol; Crotonoyl-CoA; (S)-3-Hydroxybutanoyl-CoA; Alkane; Lauroyl-CoA; Octanoyl-CoA; Tetradecanoyl-CoA; L-Palmitoylcarnitine; 2-trans-Dodecenoyl-CoA; omega-Hydroxy fatty acid; (R)-3-Hydroxybutanoyl-CoA; alpha-Hydroxy fatty acid; (S)-3-Hydroxyhexadecanoyl-CoA; 3-Oxopalmitoyl-CoA; (S)-3-Hydroxytetradecanoyl-CoA; 3-Oxotetradecanoyl-CoA; (S)-3-Hydroxydodecanoyl-CoA; 3-Oxododecanoyl-CoA; (S)-Hydroxydecanoyl-CoA; 3-Oxodecanoyl-CoA; (S)-3-Hydroxyoctanoyl-CoA; 3-Oxooctanoyl-CoA; (S)-Hydroxyhexanoyl-CoA; 3-Oxohexanoyl-CoA; Hexanoyl-CoA; trans-Hex-2-enoyl-CoA; trans-Hexadec-2-enoyl-CoA; trans-Tetradec-2-enoyl-CoA; Decanoyl-CoA; trans-Dec-2-enoyl-CoA; trans-Oct-2-enoyl-CoA; trans,cis-Lauro-2,6-dienoyl-CoA; cis,cis-3,6-Dodecadienoyl-CoA; Long-chain acyl-[acyl-carrier protein]

The pathway described above: Fatty acid degradation - Ewingella americana
KEGG pathway eame00071
Class: Metabolism > Lipid metabolism

Modules complete in this genome
  beta-Oxidation, acyl-CoA synthesis (M00086)
  beta-Oxidation (M00087)

Related pathways
  Citrate cycle (TCA cycle); Fatty acid biosynthesis; Glycerolipid metabolism; Glyoxylate and dicarboxylate metabolism; Butanoate metabolism
